Path2Models BMID000000141627: Alanine, aspartate and glutamate metabolism
Organism: Anopheles gambiae str. PEST
31 reactions and 61 genes.
The model assigns no subsystems; reactions are grouped by the KEGG pathway of their KEGG reaction, so a group may be only a fragment of its pathway. Arrows are two-way because the pipeline did not curate directions.

1. 5-phosphoribosylamine:diphosphate phospho-alpha-D-ribosyltransferase (glutamate-amidating) (MNXR55597_i), EC 2.4.2.14
   H2O + L-glutamine zwitterion + 5-phosphoribosyl diphosphate <-> diphosphate(3-) + 5-phosphonato-D-ribosylaminium(1-) + L-glutamate  (intracellular)
   Genes: AgaP_AGAP000179 or MetaCyc_GDCH_18695_MONOMER or MetaCyc_GDCH_18694_MONOMER or MetaCyc_GDCH_18696_MONOMER

2. hydrogen-carbonate:L-glutamine amido-ligase (ADP-forming, carbamate-phosphorylating) (MNXR33037_i), EC 6.3.5.5
   H2O + 2 ATP + L-glutamine zwitterion + bicarbonate <-> 2 H(+) + carbamoyl phosphate(2-) + 2 ADP + L-glutamate + phosphate  (intracellular)
   Genes: AgaP_AGAP000300 or MetaCyc_GDCH_18836_MONOMER

3. carbamoyl-phosphate:L-aspartate carbamoyltransferase (MNXR856_i), EC 2.1.3.2
   H(+) + N-carbamoyl-L-aspartate(2-) + phosphate <-> carbamoyl phosphate(2-) + L-aspartate(1-)  (intracellular)
   Genes: AgaP_AGAP000300 or MetaCyc_GDCH_18836_MONOMER

4. IMP:L-aspartate ligase (GDP-forming) (MNXR54990_i), EC 6.3.4.4
   H(+) + IMP(2-) + L-aspartate(1-) + GTP <-> 2 H(+) + GDP(2-) + N(6)-(1,2-dicarboxylatoethyl)-AMP(4-) + phosphate  (intracellular)
   Genes: AgaP_AGAP003405 or MetaCyc_GDCH_28314_MONOMER

5. N6-(1,2-dicarboxyethyl)AMP AMP-lyase (fumarate-forming) (MNXR514_i), EC 4.3.2.2
   AMP + fumarate(2-) <-> N(6)-(1,2-dicarboxylatoethyl)-AMP(4-)  (intracellular)
   Genes: AgaP_AGAP002378 or MetaCyc_GDCH_26969_MONOMER

6. L-aspartate:L-glutamine amido-ligase (AMP-forming) (MNXR33036_i), EC 6.3.5.4
   H2O + ATP + L-glutamine zwitterion + L-aspartate(1-) <-> H(+) + diphosphate(3-) + AMP + L-asparagine zwitterion + L-glutamate  (intracellular)
   Genes: AgaP_AGAP003833 or MetaCyc_GDCH_20340_MONOMER or MetaCyc_GDCH_23418_MONOMER or MetaCyc_GDCH_28896_MONOMER or MetaCyc_GDCH_28897_MONOMER

7. L-aspartate:ammonia ligase (AMP-forming) (MNXR844_i), EC 6.3.1.1, 6.3.5.4
   H(+) + diphosphate(3-) + AMP + L-asparagine zwitterion <-> NH4(+) + ATP + L-aspartate(1-)  (intracellular)
   Genes: AgaP_AGAP003833

8. L-Aspartate:2-oxoglutarate aminotransferase (MNXR32641_i), EC 2.6.1.1
   oxaloacetate + L-glutamate <-> 2-oxoglutarate + L-aspartate(1-)  (intracellular)
   Genes: AgaP_AGAP004142 or AgaP_AGAP009685 or MetaCyc_GDCH_22535_MONOMER or MetaCyc_GDCH_29282_MONOMER

9. L-Alanine:2-oxoglutarate aminotransferase (MNXR32635_i), EC 2.6.1.2
   pyruvate + L-glutamate <-> 2-oxoglutarate + L-alanine zwitterion  (intracellular)
   Genes: AgaP_AGAP000901 or AgaP_AGAP003490 or AgaP_AGAP010387 or AgaP_AGAP012404 or MetaCyc_GDCH_19541_MONOMER

10. L-Glutamate:NADP+ oxidoreductase (transaminating) (MNXR31609_i), EC 1.4.1.13
   H(+) + 2-oxoglutarate + L-glutamine zwitterion + NADPH <-> NADP(+) + 2 L-glutamate  (intracellular)
   Genes: AgaP_AGAP006360 or AgaP_AGAP004362 or AgaP_AGAP004622 or MetaCyc_GDCH_31917_MONOMER

11. L-glutamate:NAD+ oxidoreductase (transaminating) (MNXR31608_i), EC 1.4.1.14
   H(+) + NADH(2-) + 2-oxoglutarate + L-glutamine zwitterion <-> NAD(+) + 2 L-glutamate  (intracellular)
   Genes: AgaP_AGAP006360 or AgaP_AGAP004362 or AgaP_AGAP004622

12. L-glutamate:NAD+ oxidoreductase (deaminating) (MNXR32818_i), EC 1.4.1.2, 1.4.1.3, 1.4.1.4
   H2O + NAD(+) + L-glutamate <-> H(+) + NADH(2-) + NH4(+) + 2-oxoglutarate  (intracellular)
   Genes: AgaP_AGAP004362 or AgaP_AGAP004622 or AgaP_AGAP006360

13. L-Glutamate:NADP+ oxidoreductase (deaminating) (MNXR33333_i), EC 1.4.1.13, 1.4.1.2, 1.4.1.3, 1.4.1.4
   H2O + NADP(+) + L-glutamate <-> H(+) + NH4(+) + 2-oxoglutarate + NADPH  (intracellular)
   Genes: AgaP_AGAP004362 or AgaP_AGAP004622 or AgaP_AGAP006360 or MetaCyc_GDCH_29550_MONOMER or MetaCyc_GDCH_29882_MONOMER or MetaCyc_GDCH_31917_MONOMER

14. 4-aminobutanoate:2-oxoglutarate aminotransferase (MNXR30569_i), EC 2.6.1.19
   4-oxobutanoate + L-glutamate <-> 4-aminobutanoate + 2-oxoglutarate  (intracellular)
   Genes: AgaP_AGAP006966 or MetaCyc_GDCH_32601_MONOMER or MetaCyc_GDCH_32600_MONOMER

15. L-glutamate 1-carboxy-lyase (4-aminobutanoate-forming) (MNXR31600_i), EC 4.1.1.15, 4.1.1.19
   H(+) + L-glutamate <-> CO(2) + 4-aminobutanoate  (intracellular)
   Genes: AgaP_AGAP005866 or AgaP_AGAP008904 or MetaCyc_GDCH_21716_MONOMER or MetaCyc_GDCH_31356_MONOMER

16. 4-aminobutyrate transaminase (pyruvate dependent) (MNXR22781_i), EC 2.6.1.-, 2.6.1.96
   4-oxobutanoate + L-alanine zwitterion <-> 4-aminobutanoate + pyruvate  (intracellular)
   Genes: AgaP_AGAP006966

17. L-Alanine:glyoxylate aminotransferase (MNXR574_i), EC 2.6.1.44
   pyruvate + glycine <-> L-alanine zwitterion + glyoxylate  (intracellular)
   Genes: AgaP_AGAP003490 or AgaP_AGAP010387 or AgaP_AGAP012404 or AgaP_AGAP000901 or MetaCyc_GDCH_23312_MONOMER or MetaCyc_GDCH_25370_MONOMER or MetaCyc_GDCH_28439_MONOMER

18. L-Alanine:NAD+ oxidoreductase (deaminating) (MNXR621_i), EC 1.4.1.1
   H2O + L-alanine zwitterion + NAD(+) <-> H(+) + NADH(2-) + NH4(+) + pyruvate  (intracellular)
   Genes: AgaP_AGAP000901 or AgaP_AGAP003490 or AgaP_AGAP010387 or AgaP_AGAP012404

19. (S)-1-pyrroline-5-carboxylate:NAD+ oxidoreductase (MNXR32068_i), EC 1.5.1.-, 1.5.1.12
   2 H2O + (S)-1-pyrroline-5-carboxylate + NAD(+) <-> H(+) + NADH(2-) + L-glutamate  (intracellular)
   Genes: AgaP_AGAP004366

20. L-Glutamate:ammonia ligase (ADP-forming) (MNXR32767_i), EC 6.3.1.2
   H(+) + L-glutamine zwitterion + ADP + phosphate <-> NH4(+) + ATP + L-glutamate  (intracellular)
   Genes: AgaP_AGAP002355 or AgaP_AGAP008988 or MetaCyc_GDCH_26940_MONOMER or MetaCyc_GDCH_26227_MONOMER or MetaCyc_GDCH_21804_MONOMER or MetaCyc_GDCH_26939_MONOMER

21. (S)-1-pyrroline-5-carboxylate:NADP+ oxidoreductase (MNXR32829_i), EC 1.5.1.12
   2 H2O + (S)-1-pyrroline-5-carboxylate + NADP(+) <-> H(+) + NADPH + L-glutamate  (intracellular)
   Genes: AgaP_AGAP004366 or MetaCyc_GDCH_29559_MONOMER

22. L-glutamine:D-fructose-6-phosphate isomerase (deaminating) (MNXR37162_i), EC 2.6.1.16
   L-glutamine zwitterion + beta-D-fructofuranose 6-phosphate(2-) <-> 2-ammonio-2-deoxy-D-glucopyranose 6-phosphate(1-) + L-glutamate  (intracellular)
   Genes: AgaP_AGAP011352 or AgaP_AGAP009305 or MetaCyc_GDCH_24298_MONOMER

23. L-Glutamine amidohydrolase (MNXR32746_i), EC 1.4.1.13, 1.4.7.1, 3.5.1.2, 3.5.1.38, 4.3.3.6, 6.3.5.4, 6.3.5.5
   H2O + L-glutamine zwitterion <-> NH4(+) + L-glutamate  (intracellular)
   Genes: AgaP_AGAP002355 or AgaP_AGAP008988 or MetaCyc_GDCH_28261_MONOMER or MetaCyc_GDCH_31917_MONOMER

24. 2-oxosuccinamate amidohydrolase (MNXR5695_i), EC 3.5.1.-, 3.5.1.3
   H2O + 2-oxosuccinamate <-> NH4(+) + oxaloacetate  (intracellular)
   Genes: AgaP_AGAP012662 or AgaP_AGAP012801

25. D-Aspartate:oxygen oxidoreductase (deaminating) (MNXR1438_i), EC 1.4.3.1, 1.4.3.15
   H2O + dioxygen + D-aspartate(1-) <-> NH4(+) + hydrogen peroxide + oxaloacetate  (intracellular)
   Genes: AgaP_AGAP005323 or MetaCyc_GDCH_30739_MONOMER

26. 2-oxoglutaramate amidohydrolase (MNXR5476_i), EC 3.5.1.-, 3.5.1.111, 3.5.1.3, 3.5.1.36
   H2O + 2-oxoglutaramate <-> NH4(+) + 2-oxoglutarate  (intracellular)
   Genes: AgaP_AGAP012662 or AgaP_AGAP012801

27. L-Asparagine amidohydrolase (MNXR842_i), EC 3.5.1.1, 3.5.1.38, 3.5.5.4
   NH4(+) + L-aspartate(1-) <-> L-asparagine zwitterion + H2O  (intracellular)
   Genes: AgaP_AGAP003833 or MetaCyc_GDCH_26988_MONOMER

28. L-alanine:oxaloacetate aminotransferase (MNXR14595_i), EC 2.6.1.12
   pyruvate + L-aspartate(1-) <-> L-alanine zwitterion + oxaloacetate  (intracellular)
   Genes: AgaP_AGAP000901 or AgaP_AGAP003490 or AgaP_AGAP010387 or AgaP_AGAP012404

29. Succinate-semialdehyde:NAD+ oxidoreductase (MNXR4909_i), EC 1.2.1.16, 1.2.1.24
   2 H(+) + NADH(2-) + succinate(2-) <-> 4-oxobutanoate + H2O + NAD(+)  (intracellular)

30. L-Citrulline:L-aspartate ligase (AMP-forming) (MNXR783_i), EC 6.3.4.5
   H(+) + diphosphate(3-) + AMP + (N(omega)-L-arginino)succinate(1-) <-> L-citrulline zwitterion + ATP + L-aspartate(1-)  (intracellular)
   Genes: AgaP_AGAP003015 or MetaCyc_GDCH_27827_MONOMER

31. 2-(Nomega-L-arginino)succinate arginine-lyase (fumarate-forming) (MNXR782_i), EC 4.3.2.1
   L-argininium(1+) + fumarate(2-) <-> (N(omega)-L-arginino)succinate(1-)  (intracellular)
   Genes: AgaP_AGAP008141 or MetaCyc_GDCH_20908_MONOMER